L-glutamate degradation via mesaconate pathway in Hujiaoplasma nucleasis

Class: Amino-acid degradation. Proteins placed by automatic annotation (unreviewed entries).

Sub-pathway: acetate and pyruvate from L-glutamate
Step 1 of 4: methylaspartate mutase (EC 5.4.99.1). Genes: glmE (HF295_06615, A0A7L6N5L1), glmS (HF295_06605, A0A7L6N8Z0)
  (2S,3S)-3-methyl-L-aspartate = L-glutamate [RHEA:12857]
Step 2 of 4: methylaspartate ammonia-lyase (EC 4.3.1.2). Genes: HF295_06620 (A0A7L6N7M0)
  (2S,3S)-3-methyl-L-aspartate = mesaconate + NH4(+) [RHEA:12829]
